A KEGG organism pathway
Organism: Yoonia algicola (Prokaryotes > Bacteria > Alphaproteobacteria > Yoonia)
Derived from the reference map by orthology, which does not show that the pathway is active here.
Only part of this genome's gene assignments is listed here.

## Reactions
* Methylphosphonate => alpha-D-Ribose 1-methylphosphonate 5-triphosphate. ATP + Methylphosphonate <=> alpha-D-Ribose 1-methylphosphonate 5-triphosphate + Adenine (R10185, EC 2.7.8.37). Catalysed by alpha-D-ribose 1-methylphosphonate 5-triphosphate synthase subunit PhnL: phnL (AABB28_00590); alpha-D-ribose 1-methylphosphonate 5-triphosphate synthase subunit PhnH: phnH (AABB28_00565); alpha-D-ribose 1-methylphosphonate 5-triphosphate synthase subunit PhnG: phnG (AABB28_00560).

Name of this pathway: Phosphonate and phosphinate metabolism - Yoonia algicola
KEGG pathway yag00440
Class: Metabolism > Metabolism of other amino acids

Natural products containing carbon-phosphorous bonds, so-called C-P compounds, are derivatives of phosphonate and phosphinate with substitution of alkyl group for hydrogen of phosphorus-hydrogen bonds. C-P compounds have been found in many organisms, but only protists and bacteria, mostly Actinobacteria, have biosynthetic capacity. A common reaction in the biosynthetic pathway is C-P bond forming reaction from phosphoenolpyruvate (PEP) to phosphonopyruvate (PnPy) catalyzed by PEP phosphomutase. 2-Aminoethylphosphonate (AEP) is the most abundant C-P compound in the natural world. AEP derivatives include phosphonoprotein, phosphonoglycan, and phosphonolipid. Other known C-P compounds are bioactive substances used in medicine (antibiotics) and agriculture (herbicide) such as fosfomycin, FR-33289, rhizocticin, and bialaphos.
